Organism: Devosia A16, genome GCF_001402915.1 (Alphaproteobacteria); 9 of 12 orthologous groups of one pathway present.

- AtpA, FoF1-type ATP synthase, alpha subunit (COG0056; EC 7.1.2.2): APS40_RS09235 (WP_055046770.1, 510 aa)
- AtpD, FoF1-type ATP synthase, beta subunit (COG0055; EC 7.1.2.2): APS40_RS09225 (WP_055046768.1, 513 aa)
- AtpG, FoF1-type ATP synthase, gamma subunit (COG0224; EC 7.1.2.2): APS40_RS09230 (WP_055046769.1, 292 aa)
- AtpH, FoF1-type ATP synthase, delta subunit (COG0712; EC 7.1.2.2): APS40_RS09240 (WP_055046771.1, 186 aa)
- AtpC, FoF1-type ATP synthase, epsilon subunit (COG0355; EC 7.1.2.2): APS40_RS09220 (WP_055046767.1, 141 aa)
- AtpB, FoF1-type ATP synthase, membrane subunit a (COG0356; EC 7.1.2.2): APS40_RS17360 (WP_055048249.1, 251 aa)
- AtpF, FoF1-type ATP synthase, membrane subunit b or b' (COG0711; EC 7.1.2.2): APS40_RS17345 (WP_055048247.1, 167 aa), APS40_RS17350 (WP_082434484.1, 220 aa)
- AtpE, FoF1-type ATP synthase, membrane subunit c/Archaeal/vacuolar-type H+-ATPase, subunit K (COG0636; EC 7.1.2.2): APS40_RS17355 (WP_055048248.1, 75 aa)
- AtpZ, FoF1-type ATP synthase AtpZ/Atp1/AtpQ subunit, putative Ca2+/Mg2+ transporter (COG5336; EC 7.1.2.2): APS40_RS24580 (WP_082434485.1, 129 aa)
Not found in this genome: AtpI (COG3312), Atp1 (COG5756), AtpR (COG5757)

Pathway or system: FoF1-type ATP synthase.
